# Arginine and proline metabolism - Flavobacterium acetivorans
KEGG pathway fav00330
Organism: Flavobacterium acetivorans (Prokaryotes > Bacteria > Bacteroidota > Flavobacterium)
Genes are placed on KEGG's reference pathway by orthology. The organism may not use every step.
Only part of this genome's gene assignments is listed here.
Class: Metabolism > Amino acid metabolism

[Proline metabolism (module M00972, complete in this genome)]
Step 1: L-Ornithine <=> L-Glutamate 5-semialdehyde. L-Ornithine + 2-Oxoglutarate <=> L-Glutamate 5-semialdehyde + L-Glutamate (R00667, EC 2.6.1.13). Catalysed by ornithine--oxo-acid transaminase: rocD (LNP19_09260).
Step 2: L-Glutamate 5-semialdehyde <=> (S)-1-Pyrroline-5-carboxylate. L-Glutamate 5-semialdehyde <=> (S)-1-Pyrroline-5-carboxylate + H2O (R03314). Non-enzymatic.
Step 3: (S)-1-Pyrroline-5-carboxylate <=> L-Proline. L-Proline + NAD+ <=> (S)-1-Pyrroline-5-carboxylate + NADH + H+ (R01248, EC 1.5.1.2). Catalysed by pyrroline-5-carboxylate reductase: proC (LNP19_04750). Alternatively: L-Proline + NADP+ <=> (S)-1-Pyrroline-5-carboxylate + NADPH + H+ (R01251, EC 1.5.1.2). Catalysed by pyrroline-5-carboxylate reductase: proC.
Step 4: L-Proline => (S)-1-Pyrroline-5-carboxylate. Reaction R01253.

[Further reactions]
L-Glutamate => L-Glutamyl 5-phosphate. ATP + L-Glutamate <=> ADP + L-Glutamyl 5-phosphate (R00239, EC 2.7.2.11). Catalysed by glutamate 5-kinase: proB (LNP19_13600).
L-Glutamate 5-semialdehyde => L-Glutamate. L-Glutamate 5-semialdehyde + NADP+ + H2O <=> L-Glutamate + NADPH + H+ (R13148, EC 1.2.1.88). Catalysed by 1-pyrroline-5-carboxylate dehydrogenase: pruA (LNP19_06665).
Agmatine => N-Carbamoylputrescine. Agmatine + H2O <=> N-Carbamoylputrescine + Ammonia (R01416, EC 3.5.3.12). Catalysed by agmatine deiminase: LNP19_13645.
L-Glutamate 5-semialdehyde => L-Glutamate. L-Glutamate 5-semialdehyde + NAD+ + H2O <=> L-Glutamate + NADH + H+ (R00245, EC 1.2.1.88). Catalysed by 1-pyrroline-5-carboxylate dehydrogenase: pruA.
(S)-1-Pyrroline-5-carboxylate => L-Glutamate. (S)-1-Pyrroline-5-carboxylate + NAD+ + 2 H2O <=> L-Glutamate + NADH + H+ (R00707, EC 1.2.1.88). Catalysed by 1-pyrroline-5-carboxylate dehydrogenase: pruA.
L-1-Pyrroline-3-hydroxy-5-carboxylate => Hydroxyproline. Hydroxyproline + NAD+ <=> L-1-Pyrroline-3-hydroxy-5-carboxylate + NADH + H+ (R03291, EC 1.5.1.2). Catalysed by pyrroline-5-carboxylate reductase: proC.
L-1-Pyrroline-3-hydroxy-5-carboxylate => Hydroxyproline. Hydroxyproline + NADP+ <=> L-1-Pyrroline-3-hydroxy-5-carboxylate + NADPH + H+ (R03293, EC 1.5.1.2). Catalysed by pyrroline-5-carboxylate reductase: proC.
L-4-Hydroxyglutamate semialdehyde => L-erythro-4-Hydroxyglutamate. L-erythro-4-Hydroxyglutamate + NADH + H+ <=> L-4-Hydroxyglutamate semialdehyde + NAD+ + H2O (R05051, EC 1.2.1.88). Catalysed by 1-pyrroline-5-carboxylate dehydrogenase: pruA.
L-1-Pyrroline-3-hydroxy-5-carboxylate => L-erythro-4-Hydroxyglutamate. L-1-Pyrroline-3-hydroxy-5-carboxylate + NAD+ + 2 H2O <=> L-erythro-4-Hydroxyglutamate + NADH + H+ (R04444, EC 1.2.1.88). Catalysed by 1-pyrroline-5-carboxylate dehydrogenase: pruA.
L-1-Pyrroline-3-hydroxy-5-carboxylate => L-erythro-4-Hydroxyglutamate. L-1-Pyrroline-3-hydroxy-5-carboxylate + NADP+ + 2 H2O <=> L-erythro-4-Hydroxyglutamate + NADPH + H+ (R04445, EC 1.2.1.88). Catalysed by 1-pyrroline-5-carboxylate dehydrogenase: pruA.

[Modules complete in this genome]
Proline biosynthesis, glutamate => proline (M00015)
Proline metabolism (M00972)
